Fancf
Organism: Rattus norvegicus (translated from human by orthology)
Evidence: text mining, prediction, high-throughput screens or automatic expansion of pathway diagrams; not curated as such by hand
Identifier: F1M0R6

Text-mined or predicted regulation:
- A0A8I6AJP7 induces transcription of Fancf [ExTRI, GEREDB; PMID 19801548]
- Transcription factors without a cited paper, each regulates transcription of Fancf: A0A8I5ZMQ8 [ARACNe-GTEx, PAZAR, DoRothEA confidence D]; E2f4, Hnf4a, Runx1 [PAZAR, DoRothEA confidence D]; Fos, Nfya, Nfyb, Sp1 [ENCODE-proximal]; Nrif1 [ReMap, DoRothEA confidence D]